Organism: Brassica rapa
Source: PlantRegMap (part 2 of 2)

Genes with the motif in their promoter, continued:
LOC103855431 LOC103871314 LOC103829504 LOC103874971 LOC103867092 LOC103844997 LOC103844725 LOC103838113 LOC103842481 LOC103840553 LOC103858745 LOC103842082 LOC103851594 LOC103840721 LOC103850070 LOC103831192 LOC103845416 LOC103873921 LOC103829500 LOC103831872 LOC103835430 LOC103869964 LOC103842048 LOC103832759 LOC103852404
LOC103865484 LOC103854963 LOC103853790 LOC103850475 LOC103844932 LOC103846068 LOC103840642 LOC103854138 LOC103858984 LOC103839997 LOC103866231 LOC103861904 LOC103850764 LOC103864553 LOC103831997 LOC103850291 LOC103874198 LOC103862396 LOC103836043 LOC103839265 LOC103848917 LOC103845546 LOC103872355 LOC103855006 LOC103847404
LOC103833766 LOC103840656 LOC103861874 LOC103870332 LOC103844152 LOC103835341 LOC103858948 LOC103827603 LOC103831794 LOC103844490 LOC103864466 LOC103856778 LOC103845790 LOC103873021 LOC103872595 LOC103835807 LOC103830314 LOC103852546 LOC103860321 LOC103863141 LOC103843062 LOC103872603 LOC103840679 LOC103860019 LOC103846557
LOC103852435 LOC103839428 LOC103857741 LOC103856411 LOC103874318 LOC103864016 LOC103865897 LOC103875424 LOC103837455 LOC103857201 LOC103842304 LOC103836640 LOC103846943 LOC103866189 LOC103850865 LOC103845093 LOC103872705 LOC103834034 LOC103837274 LOC103871884 LOC103869342 LOC103858941 LOC103866995 LOC103848168 LOC103841124
LOC103868036 LOC103851847 LOC103854565 LOC103845698 LOC103868648 LOC103834940 LOC103827913 LOC103854931 LOC103843324 LOC103860678 LOC103859273 LOC103875394 LOC103861305 LOC103865754 LOC103829315 LOC103854619 LOC103873801 LOC103853571 LOC103838577 LOC103864052 LOC103827782 LOC103849909 LOC103861418 LOC103860926 LOC103836911
LOC103845201 LOC103870162 LOC103863555 LOC103870721 LOC103866316 LOC103865105 LOC103863255 LOC103836377 LOC103836024 LOC103830707 LOC103851016 LOC103831450 LOC103869018 LOC103866429 LOC103838649 LOC103857654 LOC103865584 LOC103872419 LOC103867684 LOC103873169 LOC103833348 LOC103843723 TRNAM-CAU LOC103828889 LOC103828131
LOC103874359 LOC103832560 LOC103839286 LOC103832519 LOC103843793 LOC103830040 LOC103862185 LOC103855888 LOC103874825 LOC103840371 LOC103846299 LOC103831943 LOC103836030 LOC103829165 LOC103832918 LOC103860450 LOC103867703 LOC103837608 LOC103867766 LOC103829486 LOC103830925 LOC103856375 LOC103839885 LOC103847184 LOC103852698
LOC103860649 LOC103848857 LOC103863746 LOC103869937 LOC103833063 LOC103852095 LOC103854618 LOC103869886 LOC103846397 LOC103834894 LOC103840208 LOC103836195 LOC103854743 LOC103866306 LOC103862489 LOC103844480 LOC103851189 LOC103871088 LOC103841998 LOC103832001 LOC103840624 LOC103846816 LOC103870301 LOC103843447 LOC103861051
LOC103843058 LOC103860672 LOC103828286 LOC103860475 LOC103841065 LOC103827539 LOC103834864 LOC103840216 LOC103842104 LOC103830278 LOC103844573 LOC103845275 LOC103837593 LOC103830479 LOC103850463 LOC103862419 LOC103839543 LOC103871548 LOC103838501 LOC103845718 LOC103854506 LOC103855594 LOC103839018 LOC103852791 LOC103862789
LOC103869073 LOC103830845 LOC103830529 LOC103873135 LOC103857092 LOC103870987 LOC103857510 LOC103855889 LOC103855696 LOC103867100 LOC103862221 LOC103862587 LOC103853150 LOC103869727 LOC103828009 LOC103871552 LOC103856353 LOC103867612 LOC103832875 LOC103853693 LOC103832316 LOC103850276 LOC103860469 LOC103852039 LOC103837461
LOC103842157 LOC103873150 LOC103827630 LOC103832437 LOC103866186 LOC103864022 LOC103832054 LOC103836155 LOC103837741 LOC103834761 LOC103867746 LOC103868586 LOC103827953 LOC103870071 LOC103831977 LOC103840412 LOC103834505 LOC103830478 LOC103863493 LOC103846801 LOC103829480 LOC103836220 LOC103862463 LOC103835988 LOC103870288
LOC103874499 LOC103838467 LOC103835267 LOC103863636 LOC103859090 LOC103874918 LOC103830875 LOC103851050 LOC103844881 LOC103834208 LOC103851044 LOC103868693 LOC103850803 LOC103850197 LOC103872820 LOC103861303 LOC103854986 LOC103836057 LOC103840467 LOC103871906 LOC103871371 LOC103829000 LOC103853170 LOC103840511 LOC103871042
LOC103851973 LOC103838461 LOC103863410 LOC103836348 LOC103841158 LOC103869497 LOC103828696 LOC103863512 LOC103871913 LOC103855078 LOC103836707 LOC103858284 LOC103845056 LOC103828565 LOC103835673 LOC103839419 LOC103836218 LOC103860590 LOC103853289 LOC103859635 LOC103862213 LOC103837742 LOC103846697 LOC103858219 LOC103860280
LOC103870321 LOC103875081 LOC103852041 LOC103865790 LOC103846894 LOC103860200 LOC103851253 LOC103858823 LOC103846737 LOC103844501 LOC103849152 LOC103856137 LOC103830066 LOC103844390 LOC103867016 LOC103833019 LOC103863199 LOC103866590 LOC103839461 LOC103865529 LOC103852336 LOC103858693 LOC103852103 LOC103853195 LOC103854490
LOC103831284 LOC103829524 LOC103840782 LOC103845708 LOC103869902 LOC103866862 LOC103838517 LOC103831309 LOC103850960 LOC103840140 LOC103844535 LOC103840151 LOC103840128 LOC103829387 LOC103865542 LOC103836203 LOC103832432 TRNAS-AGA LOC103828951 LOC103873058 LOC103833932 LOC103845908 LOC103839821 LOC103839254 LOC103833353
LOC103853806 LOC103866573 LOC103859107 LOC103861769 LOC103844669 LOC103871735 LOC103864661 LOC103841209 LOC103833908 LOC103840922 LOC103829353 LOC103832253 LOC103832656 LOC103840383 LOC103829705 LOC103855071 LOC103842413 LOC103839210 TRNAA-AGC LOC103850155 LOC103832374 LOC103855058 LOC103855373 LOC103849691 LOC103872861
LOC103867665 LOC103855123 LOC103863779 LOC103847454 LOC103854283 LOC103837671 LOC103858840 LOC103872386 LOC103866280 LOC103828156 LOC103865144 LOC103873423 LOC103871173 LOC103871325 LOC103834483 LOC103856692 LOC103870525 LOC103840295 LOC103838643 LOC103866118 LOC103829922 LOC103873277 LOC103849455 LOC103869704 LOC103833329
LOC103847930 LOC103830378 LOC103870144 LOC103860416 LOC103850022 LOC103859373 LOC103846838 LOC103872449 LOC103833547 LOC103828475 LOC103845536 LOC103862147 LOC103833735 LOC103835197 LOC103857798 LOC103847667 LOC103872129 LOC103853031 LOC103855421 LOC103853046 LOC103833866 LOC103863395 LOC103834148 LOC103832575 LOC103851983
LOC103860276 LOC103869685 LOC103865153 LOC103850579 LOC103855438 LOC103856459 LOC103839035 LOC103856403 LOC103845276 LOC103858771 LOC103869572 TRNAW-CCA LOC103831866 LOC103859287 LOC103868846 LOC103872082 LOC103846799 LOC103868691 LOC103846331 LOC103851018 LOC103838351 LOC103832998 LOC103872034 LOC103838131 LOC103866926
LOC103842742 LOC103872482 LOC103859099 LOC103840488 LOC103871496 LOC103834934 LOC103841477 LOC103841822 LOC103862334 LOC103832546 LOC103873428 LOC103845751 LOC103830511 LOC103858636 LOC103837359 LOC103852053 LOC103869440 LOC103875238 LOC103835724 LOC103862722 LOC103855375 LOC103874897 LOC103869957 LOC103847424 LOC103840500
LOC103860782 LOC103831756 LOC103870010 LOC103856831 LOC103835781 LOC103830054 LOC103860662 LOC103873341 LOC103861081 LOC103847528 LOC103870116 LOC103863878 LOC103837159 LOC103852484 LOC103829824 LOC103859175 LOC103861290 LOC103874271 LOC103864677 LOC103856166 LOC103851681 LOC103868205 LOC103860117 LOC103850605 LOC103847899
LOC103870004 LOC103837112 LOC103835152 LOC103854480 LOC103860417 LOC103873542 LOC103868644 LOC103249154 LOC103865214 LOC103860085 LOC103858285 LOC103864862 LOC103871507 LOC103853344 LOC103854159 LOC103846376 LOC103854081 LOC103847648 LOC103864062 LOC103845309 LOC103873905 LOC103865176 LOC103834053 LOC103836668 LOC103868426
LOC103839348 LOC103830032 LOC103846842 LOC103856567 LOC103867675 LOC103842657 LOC103866370 LOC103862788 LOC103851188 LOC103831934 LOC103839145 LOC103834754 LOC103858021 LOC103840584 LOC103830321 LOC103836033 LOC103865468 LOC103827605 LOC103875264 LOC103850776 LOC103867664 LOC103856744 LOC103850338 LOC103862822 LOC103873415
LOC103862897 LOC103862035 LOC103836205 LOC103874010 LOC103841526 LOC103875259 LOC103875378 LOC103862594 LOC103838893 LOC103837533 LOC103828594 LOC103862917 LOC103870060 LOC103860361 LOC103842666 LOC103871131 LOC103847191 LOC103834828 LOC103833512 LOC103834743 LOC103832758 LOC103874177 LOC103862857 LOC103831716 LOC103848363
LOC103845696 LOC103873748 LOC103874283 LOC103865241 LOC103845117 LOC103841794 LOC103828118 LOC103857116 LOC103868275 LOC103867952 LOC103872597 LOC103868522 LOC103867639 LOC103842601 LOC103860013 LOC103847420 LOC103831796 LOC103865323 LOC103873567 LOC103852921 LOC103862757 LOC103833327 LOC103829337 LOC103869945 LOC103846980
LOC103854551 LOC103840002 LOC103870791 LOC103839071 LOC103873515 LOC103837821 LOC103857465 LOC103830130 LOC103861311 LOC103831792 LOC103835863 LOC103868305 LOC103841055 LOC103867517 LOC103870045 LOC103868913 LOC103833194 LOC103830576 LOC103833572 LOC103873071 LOC103856605 LOC103874953 LOC103832580 LOC103852554 LOC103844327
LOC103849638 LOC103838129 LOC103873982 LOC103865874 LOC103872349 LOC103871179 LOC103837839 LOC103864186 LOC103844751 LOC103840575 LOC103838182 LOC103873977 LOC103859421 LOC103833651 LOC103839707 LOC103863897 LOC103855991 LOC103834271 LOC103849182 LOC103857567 LOC103853741 LOC103837517 LOC103864731 LOC103839569 LOC103830606
LOC103866447 LOC103833055 LOC103842380 LOC103859587 LOC103847161 LOC103834603 LOC103873838 LOC103841272 LOC103832096 LOC103856089 LOC103835983 LOC103862146 TRNAI-AAU LOC103839093 LOC103873481 LOC103865245 LOC103836152 LOC103865340 LOC103868419 LOC103859909 LOC103875330 LOC103872751 LOC103855498 LOC103833048 LOC103841816
LOC103860466 LOC103874093 LOC103869422 LOC103842779 LOC103872681 LOC103870354 LOC103871757 LOC103832876 LOC103851530 LOC103839090 LOC103865349 LOC103865932 LOC103842346 LOC103864110 LOC103836164 LOC103828539 LOC103849624 LOC103855647 LOC103860669 LOC103864588 LOC103864207 LOC103858614 LOC103832115 LOC103867789 LOC103847721
LOC103845392 LOC103841726 LOC103847692 LOC103854259 LOC103872730 LOC103854553 LOC103849333 LOC103827810 LOC103832426 LOC103859441 LOC103870159 LOC103859882 LOC103840658 LOC103842151 LOC103839794 LOC103875219 LOC103869441 LOC103853175 LOC103828421 LOC103847382 LOC103835101 LOC103844975 LOC103842669 LOC103855812 LOC103870142
LOC103855866 LOC103834621 LOC103872167 LOC103855804 LOC103850107 LOC103855065 LOC103862751 LOC103859987 LOC103872172 LOC103843697 LOC103837111 LOC103867187 LOC103871875 LOC103871949 LOC103866249 LOC103856978 LOC103842367 LOC103838671 LOC103845254 LOC103864272 LOC103864107 LOC103853104 LOC103844522 LOC103872051 LOC103846325
LOC103852107 LOC103844900 LOC103858992 LOC103858101 LOC103864829 LOC103867653 LOC103827594 LOC103834192 LOC103834455 LOC103830260 LOC103828008 LOC103865527 LOC103861587 LOC103853282 LOC103830165 LOC103863421 LOC103857734 LOC103829432 LOC103870375 LOC103853276 LOC103830498 LOC103872710 LOC103839227 LOC103841207 LOC103858287
LOC103844366 LOC103830044 LOC103844176 LOC103827634 LOC103834171 LOC103834354 LOC103834563 LOC103843355 LOC103851121 LOC103871542 LOC103835696 LOC103866564 LOC103833246 LOC103830503 LOC103846617 LOC103844849 LOC103860068 LOC103837147 LOC103859880 LOC103860076 LOC103874648 LOC103852376 LOC103832077 LOC103838167 LOC103867831
LOC103849397 LOC103853717 LOC103845050 LOC103839921 LOC103847293 LOC103873196 LOC103863707 LOC103865553 LOC103851113 LOC103863414 LOC103866271 TRNAD-GUC LOC103847153 LOC103832721 LOC103874522 LOC103829423 LOC103840434 LOC103837436 LOC103869421 LOC103862871 LOC103829308 LOC103855574 LOC103855346 LOC103832805 LOC103859690
LOC103873805 LOC103828409 LOC103849146 LOC103854399 LOC103855699 LOC103864254 LOC103831203 LOC103845797 LOC103852040 LOC103865179 LOC103831231 LOC103872462 LOC103842039 LOC103834307 LOC103874286 LOC103860921 LOC103875260 LOC103842414 LOC103834210 LOC103859238 LOC103869929 LOC103854867 LOC103846458 LOC103861713 LOC103841369
LOC103847250 LOC103869792 LOC103840430 LOC103843904 LOC103832488 LOC103834410 LOC103845446 LOC103855607 LOC103851796 LOC103852978 LOC103874301 LOC103836491 LOC103859900 LOC103835300 LOC103864777 LOC103832501 LOC103859444 LOC103861128 LOC103865412 LOC103844170 LOC103834790 LOC103856781 LOC103852175 LOC103856809 LOC103842430
LOC103831342 LOC103839962 LOC103875379 LOC103837634 LOC103874413 LOC103843939 LOC103849758 LOC103860642 LOC103831257 LOC103849212 LOC103829118 LOC103859840 LOC103875018 LOC103840996 LOC103873580 LOC103839020 LOC103831242 LOC103871077 LOC103852293 LOC103832928 LOC103853778 LOC103855704 LOC103862327 LOC103857260 LOC103860930
LOC103854387 LOC103851055 LOC103837179 LOC103846571 LOC103839890 LOC103832167 LOC103828495 LOC103842665 LOC103872729 LOC103855458 LOC103861560 LOC103862093 LOC103864484 LOC103872653 LOC103845234 LOC103857936 LOC103861092 LOC103874513 LOC103868712 LOC103859086 LOC103839202 LOC103873577 LOC103843439 LOC103873257 LOC103856347
LOC103835220 LOC103847473 LOC103869868 LOC103857169 LOC103841478 LOC103850760 LOC103829046 LOC103837941 LOC103842325 LOC103855205 LOC103856301 LOC103846305 LOC103869665 LOC103853319 LOC103853376 LOC103844536 LOC103868074 LOC103842945 LOC103858791 LOC103832761 LOC103861077 LOC103852042 LOC103840470 LOC103850900 LOC103859925
LOC103857129 LOC103871832 LOC103866175 LOC103830155 LOC103844832 LOC103857686 LOC103836567 LOC103834656 LOC103866837 LOC103868537 LOC103873023 LOC103863722 LOC103837906 LOC103856078 LOC103870134 LOC103872775 LOC103844560 LOC103872919 LOC103845602 LOC103827706 LOC103871063 LOC103833555 LOC103865336 LOC103872774 LOC103839315
LOC103875194 LOC103848640 LOC103834260 LOC103870656 LOC103855455 LOC103840643 LOC103840834 LOC103830343 LOC103872011 LOC103867010 LOC103836188 LOC103853830 LOC103831887 LOC103872031 LOC103841592 LOC103862015 LOC103846322 LOC103827966 LOC103838691 LOC103853407 LOC103842673 LOC103869135 LOC103847414 LOC103865832 LOC103859844
LOC103846412 LOC103872335 LOC103846936 LOC103870411 LOC103865490 LOC103842561 LOC103836866 LOC103830833 LOC103862061 LOC103832627 LOC103835614 LOC103863928 LOC103833991 LOC103854013 LOC103859894 LOC103855082 LOC103845955 LOC103829642 LOC103841694 LOC103854808 LOC103868647 LOC103841019 LOC103857883 LOC103851039 LOC103833437
LOC103873256 LOC103847032 LOC103830340 LOC103829741 LOC103864292 LOC103864517 LOC103847142 LOC103841582 LOC103840418 LOC103846204 LOC103830139 LOC103855124 LOC103871749 LOC103871320 LOC103834699 LOC103845227 LOC103850651 LOC103829818 LOC103867144 LOC103862829 LOC103829188 LOC103857087 LOC103862189 LOC103851843 LOC103868527
LOC103832161 LOC103849881 LOC103843514 LOC103866241 LOC103840205 LOC103872113 LOC103829255 LOC103832209 LOC103856777 LOC103834588 LOC103841596 LOC103855762 LOC103828107 LOC103839249 LOC103831761 LOC103854768 LOC103829495 LOC103835533 LOC103849835 LOC103868028 LOC103834839 LOC103835856 LOC103860589 LOC103838940 LOC103836872
LOC103860142 LOC103829787 LOC103859795 LOC103865470 LOC103874510 LOC103844234 LOC103871091 LOC103851643 LOC103834969 LOC103872601 LOC103838443 LOC103873777 LOC103831627 LOC103833917 LOC103859608 LOC103833938 LOC103848187 LOC103827597 LOC103867196 LOC103864179 LOC103846832 LOC103834293 LOC103866307 LOC103848737 LOC103869492
LOC103868860 LOC103851555 LOC103857231 LOC103867110 LOC103841544 LOC103837158 LOC103863975 LOC103840150 LOC103868128 LOC103866667 LOC103873406 LOC103833017 LOC103864298 LOC103870932 LOC103845095 LOC103837347 LOC103867743 LOC103861848 LOC103842254 LOC103832565 LOC103862501 LOC103868373 LOC103835621 LOC103871643 LOC103847506
LOC103831605 LOC103847726 LOC103855872 LOC103837980 LOC103841750 LOC103872258 LOC103827862 LOC103873208 LOC103831056 LOC103835711 LOC103853163 LOC103859315 LOC103837729 LOC103865203 LOC103853697 LOC103849359 LOC103836710 LOC103869721 LOC103838714 LOC103873299 LOC103844776 LOC103842132 LOC103834554 LOC103867549 LOC103874490
LOC103864550 LOC103838604 LOC103861050 LOC103867142 LOC103863107 LOC103867038 LOC103874789 LOC103849879 LOC103846862 LOC103839296 LOC103846463 LOC103841690 LOC103840790 LOC103864063 LOC103835672 LOC103835524 LOC103862337 LOC103855466 LOC103864513 LOC103838155 LOC103865326 LOC103864707 LOC103868921 LOC103838402 LOC103847478
LOC103865472 LOC103851065 LOC103856971 LOC103854391 LOC103875263 LOC103830684 LOC103832095 LOC103837297 LOC103843164 LOC103831784 LOC103851944 LOC103864986 LOC103853006 LOC103839399 LOC103850761 LOC103831324 LOC103866409 LOC103835783 LOC103844498 LOC103848062 LOC103844529 LOC103867683 LOC103866259 LOC103846490 LOC103831861
LOC103868789 LOC103832997 LOC103830759 LOC103837226 LOC103840411 LOC103843565 LOC103836608 LOC103834439 LOC103828997 LOC103864334 LOC103841559 LOC103873919 LOC103841543 LOC103852876 LOC103869667 LOC103842570 LOC103848364 LOC103862121 LOC103831979 LOC103863419 LOC103868252 LOC103854220 LOC103835314 LOC103870518 LOC103830755
LOC103871373 LOC103838512 LOC103839029 LOC103844143 LOC103834800 LOC103858565 LOC103842128 LOC103846070 LOC103848201 LOC103840066 LOC103873164 LOC103874121 LOC103838017 LOC103830968 LOC103843119 LOC103839903 LOC103834051 LOC103828830 LOC103857148 LOC103831534 LOC103828317 LOC103848428 LOC103855059 LOC103849563 LOC103831474
LOC103835663 LOC103841408 LOC103866230 LOC103841392 LOC103868386 LOC103836023 LOC103831579 LOC103829259 LOC103851337 LOC103861332 LOC103844785 LOC103843645 LOC103828945 LOC103873105 LOC103852786 LOC103842932 LOC103873750 LOC103873597 LOC103829106 LOC103843337 LOC103852130 LOC103844930 LOC103860327 LOC103845244 LOC103834958
LOC103834283 LOC103859186 LOC103865053 LOC103859907 LOC103863023 LOC103871747 LOC103869726 LOC103868959 LOC103857374 LOC103835882 LOC103829916 LOC103863228 LOC103853288 LOC103857777 LOC103853088 LOC103856125 LOC103863508 LOC103852872 LOC103841475 LOC103864323 LOC103867589 LOC103866052 LOC103859649 LOC103829505 LOC103866149
LOC103854202 LOC103836914 LOC103868664 LOC103836156 LOC103863741 LOC103868013 LOC103839312 LOC103863198 LOC103873743 LOC103851036 LOC103863495 LOC103843675 LOC103845772 LOC103847407 LOC103829945 LOC103864270 LOC103844686 LOC103853681 LOC103835203 LOC103845511 LOC103835408 LOC103871511 LOC103871531 MIR172A LOC103836797
LOC103874011 LOC103850466 LOC103860509 LOC103842210 LOC103829589 LOC103849131 LOC103872026 LOC103845748 LOC103833491 LOC103865709 LOC103859440 LOC103849138 LOC103873318 LOC103868196 LOC103851633 LOC103844154 LOC103827664 LOC103859414 LOC103834400 LOC103873674 LOC103836225 LOC103854576 LOC103863131 LOC103849802 LOC103831594
LOC103832434 LOC103874523 LOC103860525 LOC103829243 LOC103845424 LOC103870039 LOC103838418 LOC103875401 LOC103832016 LOC103855429 LOC103867063 LOC103860909 LOC103854130 LOC103842286 LOC103856969 LOC103841839 LOC103860937 LOC103859208 LOC103849644 LOC103841656 LOC103835974 LOC103850279 LOC103850036 LOC103837686 LOC103853370
LOC103853074 LOC103839330 LOC103829997 LOC103844210 LOC103862729 LOC103830492 LOC103867089 LOC103832329 LOC103865677 LOC103871009 LOC103860725 LOC103861876 LOC103869869 LOC103829120 LOC103850171 LOC103862055 LOC103830247 LOC103830389 LOC103833312 LOC103853625 LOC103847641 LOC103833503 LOC103838246 LOC103842007 LOC103828939
LOC103832910 LOC103871843 LOC103864993 LOC103872116 LOC103871110 LOC103853875 LOC103872305 LOC103847596 LOC103841996 LOC103829321 LOC103832689 LOC103853052 LOC103865925 LOC103851966 LOC103839153 LOC103828468 LOC103845702 LOC103839586 LOC103859264 LOC103831141 LOC103851787 LOC103852596 LOC103828970 LOC103847770 LOC103864716
LOC103855012 LOC103836200 LOC103856545 LOC103848292 LOC103841131 LOC103848692 LOC103857547 LOC103864378 LOC103828356 LOC103851560 LOC103829161 LOC103840299 LOC103865378 LOC103830206 LOC103844384 LOC103869136 LOC103839514 LOC103843518 LOC103845903 LOC103840963 LOC103833701 LOC103868991 LOC103831830 LOC103834204 LOC103837651
LOC103841840 LOC103873465 LOC103839498 LOC103845542 LOC103839602 LOC103867039 LOC103841554 LOC103868218 LOC103857317 LOC103868841 LOC103831902 LOC103858453 LOC103868902 LOC103866840 LOC103845603 LOC103874658 LOC103829334 LOC103873192 LOC103840256 LOC103872298 LOC103850208 LOC103834661 LOC103828836 LOC103856037 LOC103872508
LOC103829747 TRNAF-GAA LOC103835303 LOC103851867 LOC103841041 LOC103850987 LOC103854145 LOC103839431 LOC103832675 LOC103839445 LOC103834269 LOC103856349 LOC103830346 LOC103856851 LOC103875055 LOC103868317 LOC103836010 LOC103835451 LOC103864322 LOC103854962 LOC103831900 LOC103830039 LOC103868871 LOC103850604 LOC103869045
LOC103858669 LOC103845262 LOC103853058 LOC103842108 LOC103839269 LOC103867285 LOC103861531 LOC103834786 LOC103846050 LOC103862689 LOC103856366 LOC103832227 LOC103832143 LOC103867215 LOC103861831 LOC103853278 LOC103840671 LOC103866876 LOC103843433 LOC103869777 LOC103868202 LOC103830660 LOC103839762 LOC103850543 LOC103859101
LOC103828089 LOC103851718 LOC103834931 LOC103860729 LOC103834481 LOC103827796 LOC103873799 LOC103845017 LOC103874422 LOC103838519 LOC103857969 LOC103870998 LOC103868901 LOC103850721 LOC103847229 LOC103873899 LOC103865814 LOC103856425 LOC103835864 LOC103832025 LOC103873837 LOC103834841 LOC103837256 LOC103850608 LOC103856121
LOC103848063 LOC103863057 LOC103870348 LOC103832166 LOC103853196 LOC103848272 LOC103870481 LOC103870992 LOC103838672 LOC103840593 LOC103872750 LOC103832392 LOC103845659 LOC103862872 LOC103835450 LOC103842634 LOC103850138 LOC103839248 LOC103835866 LOC103837607 LOC103874351 LOC103844188 LOC103873301 LOC103852669 LOC103841296
LOC103857944 LOC103861500 LOC103861731 LOC103833404 LOC103849111 LOC103833856 LOC103848230 LOC103871841 LOC103866206 LOC103832359 LOC103867300 LOC103873273 LOC103850005 LOC103836316 LOC103874363 LOC103844164 LOC103873932 LOC103859344 LOC103857236 LOC103857813 LOC103835194 LOC103836177 LOC103841707 LOC103830828 LOC103860812
LOC103861343 LOC103848656 LOC103833582 LOC103865364 LOC103842401 LOC103832409 LOC103842711 LOC103837870 LOC103847037 LOC103841130 LOC103873955 LOC103859883 LOC103836433 LOC103830722 LOC103857140 LOC103854794 LOC103850974 LOC103865334 LOC103865566 LOC103872247 LOC103860588 LOC103856368 LOC103864666 LOC103855665 LOC103846137
LOC103860837 LOC103864242 LOC103853168 LOC103850898 LOC103835461 LOC103834428 LOC103861701 LOC103851554 LOC103843910 LOC103834858 LOC103857365 LOC103857957 LOC103836796 LOC103855776 LOC103871696 LOC103843881 LOC103861631 LOC103871294 LOC103868004 LOC103848743 LOC103868085 LOC103844867 LOC103840378 LOC103874994 LOC103864168
LOC103837466 LOC103861280 LOC103850459 LOC103871129 LOC103870466 LOC103840186 LOC103827636 LOC103827616 LOC103835410 LOC103862377 LOC103842912 LOC103853530 LOC103859430 LOC103870716 LOC103837261 LOC103838368 LOC103870120 LOC103839651 LOC103870808 LOC103857258 LOC103866943 LOC103872499 LOC103854654 LOC103845613 LOC103829311
LOC103855668 LOC103873048 LOC103871410 LOC103836140 LOC103835201 TRNAE-CUC LOC103850603 LOC103830307 LOC103869316 LOC103859358 LOC103846380 LOC103847890 LOC103840871 LOC103867722 LOC103828432 LOC103829781 LOC103840046 LOC103841307 LOC103872788 LOC103853582 LOC103834870 LOC103870464 LOC103858829 LOC103852368 LOC103833231
LOC103874258 LOC103834277 LOC103832477 LOC103875054 LOC103837573 LOC103871526 LOC103844089 LOC103863007 LOC103865647 LOC103832639 LOC103842658 LOC103828797 LOC103839567 LOC103867140 LOC103850852 LOC103863895 LOC103862493 LOC103849727 LOC103858713 LOC103829012 LOC103846455 LOC103843499 LOC103865688 LOC103865847 LOC103843464
LOC103828183 LOC103835139 LOC103857678 LOC103872053 LOC103846852 LOC103853179 LOC103828522 LOC103873957 LOC103861395 LOC103844113 LOC103869693 LOC103847511 LOC103857670 LOC103833500 LOC103848191 LOC103865477 LOC103861410 LOC103835669 LOC103850985 LOC103868331 LOC103833004 LOC103835032 LOC103847173 LOC103835689 LOC103828025
LOC103859369 LOC103842131 LOC103846326 LOC103864440 LOC103837803 LOC103863606 LOC103829347 LOC103850339 LOC103855899 LOC103852087 LOC103872371 LOC103875425 LOC103843933 LOC103842701 LOC103842875 LOC103851432 LOC103869892 LOC103852949

Regulon: LOC103841580 targets
